# Novobiocin biosynthesis - Alcaligenes sp. NLF5-7
KEGG pathway alcn00401
Organism: Alcaligenes sp. NLF5-7 (Prokaryotes > Bacteria > Betaproteobacteria > Alcaligenes)
Genes are placed on KEGG's reference pathway by orthology. The organism may not use every step.
Only part of this genome's gene assignments is listed here.
Class: Metabolism > Biosynthesis of other secondary metabolites

Reactions:
- L-Tyrosine <=> 3-(4-Hydroxyphenyl)pyruvate. L-Tyrosine + 2-Oxoglutarate <=> 3-(4-Hydroxyphenyl)pyruvate + L-Glutamate (R00734, EC 2.6.1.9). Catalysed by histidinol-phosphate aminotransferase: hisC (MID00_15605).
